# Protein homeostasis > proteolysis > metallopeptidase activities > M10-class metalloprotease (Matrixin)

Organism: Malus domestica
Source: MapMan bin assignment (PLAZA 5.0)

Genes assigned to this bin (13):
MD01G1098700, MD09G1040400, MD09G1072500, MD16G1085000, MD06G1057300, MD17G1040900, MD13G1085700, MD07G1165400, MD09G1040500, MD04G1045600, MD09G1040300, MD04G1063000, MD00G1063700

Identifier: 19.4.5.3
Parent bin: Protein homeostasis > proteolysis > metallopeptidase activities
